Malonyl-CoA biosynthesis in Fluviicola chungangensis

Class: Lipid metabolism. Proteins placed by automatic annotation (unreviewed entries).

Sub-pathway: malonyl-CoA from acetyl-CoA
Step 1 of 1: biotin carboxylase (EC 6.3.4.14). Genes: accC (FO442_05735, A0A556N3B2)
  N(6)-biotinyl-L-lysyl-[protein] + hydrogencarbonate + ATP = N(6)-carboxybiotinyl-L-lysyl-[protein] + ADP + phosphate + H(+) [RHEA:13501]
Step 1 of 1: acetyl-CoA carboxytransferase (EC 2.1.3.15). Genes: accD (FO442_11635, A0A556MRG0), accA (FO442_10390, A0A556MYL7)
  N(6)-carboxybiotinyl-L-lysyl-[protein] + acetyl-CoA = N(6)-biotinyl-L-lysyl-[protein] + malonyl-CoA [RHEA:54728]
